Organism: Sequoiadendron giganteum
Source: MapMan bin assignment (PLAZA 5.0)

Genes assigned to this bin (1):
- SEGI_37411

MapMan bin: Multi-process regulation > circadian clock system > evening element regulation > clock factor (REVEILLE)
Identifier: 27.1.6.2
Parent bin: Multi-process regulation > circadian clock system > evening element regulation
